Succinate dehydrogenase

Organism: Rattus norvegicus

Subunits:
Succinate dehydrogenase [ubiquinone] flavoprotein subunit, mitochondrial (Sdha, UniProt Q920L2), EC 1.3.5.1. Flavoprotein (FP) subunit of succinate dehydrogenase (SDH) that is involved in complex II of the mitochondrial electron transport chain and is responsible for transferring electrons from succinate to ubiquinone (coenzyme Q). Can act as a tumor suppressor.
Succinate dehydrogenase [ubiquinone] iron-sulfur subunit, mitochondrial (Sdhb, UniProt Q0QEZ3), EC 1.3.5.1. Iron-sulfur protein (IP) subunit of succinate dehydrogenase (SDH) that is involved in complex II of the mitochondrial electron transport chain and is responsible for transferring electrons from succinate to ubiquinone (coenzyme Q).
Succinate dehydrogenase complex subunit C (Sdhc, UniProt Q641Z9)
Succinate dehydrogenase [ubiquinone] cytochrome b small subunit, mitochondrial (Sdhd, UniProt Q6PCT8). Membrane-anchoring subunit of succinate dehydrogenase (SDH) that is involved in complex II of the mitochondrial electron transport chain and is responsible for transferring electrons from succinate to ubiquinone (coenzyme Q).

Reactions catalysed:
Succinic acid + Coenzyme Q10 + FAD <=> Fumaric acid + QH2 + FADH
Coenzyme Q10 + Succinic acid => Ubiquinol-8 + Fumaric acid
FAD => FADH

Regulation:
Citrate inhibits (-) Succinate dehydrogenase